Polypeptide chain elongation in Glossina austeni

Class: Protein biosynthesis. Proteins placed by automatic annotation (unreviewed entries).

Member: protein-synthesizing GTPase (EC 3.6.5.3). Genes: GAUT039539 (A0A1A9VJV3)
  GTP + H2O = GDP + phosphate + H(+) [RHEA:19669]
Other members. Genes: GAUT007597 (A0A1A9UKK2), GAUT022782 (A0A1A9V1H1)
